Protein modification > targeting peptide maturation > endomembrane system > gamma secretase complex > component APH1
Solanum tuberosum, MapMan bin assignment (PLAZA 5.0)

Identifier: 18.11.1.5.4
Parent bin: Protein modification > targeting peptide maturation > endomembrane system > gamma secretase complex

Genes assigned to this bin (1):
- LOC102593469 (gamma-secretase subunit APH1-like)
